# Glycerophospholipid metabolism - Aspergillus clavatus
KEGG pathway act00564
Organism: Aspergillus clavatus (Eukaryotes > Fungi > Ascomycetes > Eurotiomycetes)
Projected from a reference pathway through KEGG orthologs, so not all of it need apply to this organism.
Class: Metabolism > Lipid metabolism

Phosphatidylcholine (PC) biosynthesis, PE => PC (module M00091, complete in this genome):
1. Phosphatidylethanolamine => Phosphatidyl-N-methylethanolamine. S-Adenosyl-L-methionine + Phosphatidylethanolamine <=> S-Adenosyl-L-homocysteine + Phosphatidyl-N-methylethanolamine (R02056, EC 2.1.1.17). Catalysed by phosphatidylethanolamine/phosphatidyl-N-methylethanolamine N-methyltransferase: ACLA_026420; phosphatidylethanolamine N-methyltransferase: ACLA_074940.
2. Phosphatidyl-N-methylethanolamine => Phosphatidyl-N-dimethylethanolamine. S-Adenosyl-L-methionine + Phosphatidyl-N-methylethanolamine <=> S-Adenosyl-L-homocysteine + Phosphatidyl-N-dimethylethanolamine (R03424, EC 2.1.1.71). Catalysed by phosphatidylethanolamine/phosphatidyl-N-methylethanolamine N-methyltransferase: ACLA_026420.
3. Phosphatidyl-N-dimethylethanolamine => Phosphatidylcholine. S-Adenosyl-L-methionine + Phosphatidyl-N-dimethylethanolamine <=> S-Adenosyl-L-homocysteine + Phosphatidylcholine (R01320, EC 2.1.1.71). Catalysed by phosphatidylethanolamine/phosphatidyl-N-methylethanolamine N-methyltransferase: ACLA_026420.

Phosphatidylethanolamine (PE) biosynthesis, ethanolamine => PE (module M00092, complete in this genome):
1. Ethanolamine => Ethanolamine phosphate. ATP + Ethanolamine <=> ADP + Ethanolamine phosphate (R01468, EC 2.7.1.82). Catalysed by ethanolamine kinase: ACLA_024090.
2. Ethanolamine phosphate => CDP-ethanolamine. CTP + Ethanolamine phosphate <=> Diphosphate + CDP-ethanolamine (R02038, EC 2.7.7.14). Catalysed by ethanolamine-phosphate cytidylyltransferase: ACLA_045220.
3. CDP-ethanolamine => Phosphatidylethanolamine. CDP-ethanolamine + 1,2-Diacyl-sn-glycerol <=> CMP + Phosphatidylethanolamine (R02057, EC 2.7.8.1). Catalysed by ethanolaminephosphotransferase: ACLA_034610, ACLA_058340.

Phosphatidylethanolamine (PE) biosynthesis, PA => PS => PE (module M00093, complete in this genome):
1. Phosphatidate => CDP-diacylglycerol. CTP + Phosphatidate <=> Diphosphate + CDP-diacylglycerol (R01799, EC 2.7.7.41). Catalysed by phosphatidate cytidylyltransferase: ACLA_027550.
2. CDP-diacylglycerol => Phosphatidylserine. CDP-diacylglycerol + L-Serine <=> CMP + Phosphatidylserine (R01800, EC 2.7.8.8). Catalysed by CDP-diacylglycerol---serine O-phosphatidyltransferase: ACLA_052630.
3. Phosphatidylserine => Phosphatidylethanolamine. Phosphatidylserine <=> Phosphatidylethanolamine + CO2 (R02055, EC 4.1.1.65). Catalysed by phosphatidylserine decarboxylase: ACLA_018580, ACLA_019610, ACLA_041400, ACLA_065790, ACLA_073180.

Phosphatidylcholine (PC) biosynthesis, choline => PC (module M00090, partly present):
1. Choline => Choline phosphate. ATP + Choline <=> ADP + Choline phosphate (R01021, EC 2.7.1.32). Catalysed by choline kinase: ACLA_019410.
2. Choline phosphate => CDP-choline. CTP + Choline phosphate <=> Diphosphate + CDP-choline (R01890, EC 2.7.7.15). Catalysed by choline-phosphate cytidylyltransferase: ACLA_026180.
3. CDP-choline => Phosphatidylcholine. Reaction R01321. No gene is listed for this step.

Further reactions:
Acetylcholine => Choline. Acetylcholine + H2O <=> Choline + Acetate (R01026, EC 3.1.1.7). Catalysed by acetylcholinesterase: ACLA_065840.
Phosphatidylcholine => Phosphatidate. Phosphatidylcholine + H2O <=> Phosphatidate + Choline (R01310, EC 3.1.4.4). Catalysed by phospholipase D1/2: ACLA_007360, ACLA_033640, ACLA_075440.
Phosphatidate => 1,2-Diacyl-sn-glycerol. Phosphatidate + H2O <=> 1,2-Diacyl-sn-glycerol + Orthophosphate (R02239, EC 3.1.3.4). Catalysed by phosphatidate phosphatase LPIN: ACLA_020820; diacylglycerol diphosphate phosphatase / phosphatidate phosphatase: ACLA_048330, ACLA_082030.
1,2-Diacyl-sn-glycerol => Diacylglycerylhomoserine. 1,2-Diacyl-sn-glycerol + S-Adenosyl-L-methionine <=> Diacylglycerylhomoserine + 5'-Methylthioadenosine (R09072). Catalysed by betaine lipid synthase: ACLA_069930.
Diacylglycerylhomoserine => Diacylglyceryl-N,N,N-trimethylhomoserine. Diacylglycerylhomoserine + 3 S-Adenosyl-L-methionine <=> Diacylglyceryl-N,N,N-trimethylhomoserine + 3 S-Adenosyl-L-homocysteine (R09073). Catalysed by betaine lipid synthase: ACLA_069930.
1,2-Diacyl-sn-glycerol => Phosphatidate. CTP + 1,2-Diacyl-sn-glycerol <=> CDP + Phosphatidate (R09944, EC 2.7.1.174). Catalysed by diacylglycerol kinase (CTP): ACLA_040980.
Phosphatidylcholine => Choline phosphate + 1,2-Diacyl-sn-glycerol. Phosphatidylcholine + H2O <=> 1,2-Diacyl-sn-glycerol + Choline phosphate (R01312, EC 3.1.4.3). Catalysed by phospholipase C: ACLA_062870.
Phosphatidylcholine => 1-Acyl-sn-glycero-3-phosphocholine. Phosphatidylcholine + H2O <=> 1-Acyl-sn-glycero-3-phosphocholine + Fatty acid (R01315, EC 3.1.1.4). Catalysed by TAG lipase / steryl ester hydrolase / phospholipase A2 / LPA acyltransferase: ACLA_047810; cytosolic phospholipase A2: ACLA_070870.
1-Acyl-sn-glycero-3-phosphocholine => Phosphatidylcholine. Acyl-CoA + 1-Acyl-sn-glycero-3-phosphocholine <=> CoA + Phosphatidylcholine (R01318, EC 2.3.1.23). Catalysed by lysophospholipid acyltransferase: ACLA_095670.
1-Acyl-sn-glycero-3-phosphocholine => sn-Glycero-3-phosphocholine. 1-Acyl-sn-glycero-3-phosphocholine + H2O <=> sn-Glycero-3-phosphocholine + Fatty acid (R02746, EC 3.1.1.5). Catalysed by lysophospholipid hydrolase: ACLA_055880.
sn-Glycero-3-phosphocholine => sn-Glycerol 3-phosphate + Choline. sn-Glycero-3-phosphocholine + H2O <=> Choline + sn-Glycerol 3-phosphate (R01030, EC 3.1.4.46). Catalysed by glycerophosphoryl diester phosphodiesterase: ACLA_085490; glycerophosphodiester phosphodiesterase: ACLA_014660.
sn-Glycerol 3-phosphate <=> Glycerone phosphate. sn-Glycerol 3-phosphate + NAD+ <=> Glycerone phosphate + NADH + H+ (R00842, EC 1.1.1.8). Catalysed by glycerol-3-phosphate dehydrogenase (NAD+): ACLA_032280, ACLA_080090.
Acylglycerone phosphate => 1-Acyl-sn-glycerol 3-phosphate. 1-Acyl-sn-glycerol 3-phosphate + NADP+ <=> Acylglycerone phosphate + NADPH + H+ (R02756, EC 1.1.1.101). Catalysed by 1-acylglycerone phosphate reductase: ACLA_053830.
1-Acyl-sn-glycerol 3-phosphate => Phosphatidate. Phosphatidate + CoA <=> 1-Acyl-sn-glycerol 3-phosphate + Acyl-CoA (R02241, EC 2.3.1.51). Catalysed by lysophosphatidate acyltransferase: ACLA_080430; lysophospholipid acyltransferase: ACLA_095670; TAG lipase / steryl ester hydrolase / phospholipase A2 / LPA acyltransferase: ACLA_047810; 1-acylglycerol-3-phosphate O-acyltransferase: ACLA_073380.
sn-Glycerol 3-phosphate <=> Glycerone phosphate. sn-Glycerol 3-phosphate + FAD <=> Glycerone phosphate + FADH2 (R00848, EC 1.1.5.3). Catalysed by glycerol-3-phosphate dehydrogenase: ACLA_026750.
sn-Glycerol 3-phosphate => 1-Acyl-sn-glycerol 3-phosphate. sn-Glycerol 3-phosphate + Acyl-CoA <=> 1-Acyl-sn-glycerol 3-phosphate + CoA (R00851, EC 2.3.1.15). Catalysed by glycerol-3-phosphate O-acyltransferase / dihydroxyacetone phosphate acyltransferase: ACLA_050450.
2-Acyl-sn-glycero-3-phosphocholine => sn-Glycero-3-phosphocholine. 2-Acyl-sn-glycero-3-phosphocholine + H2O <=> sn-Glycero-3-phosphocholine + Fatty acid (R02747, EC 3.1.1.5). Catalysed by lysophospholipid hydrolase: ACLA_055880.
Phosphatidylethanolamine => Phosphatidate. Phosphatidylethanolamine + H2O <=> Ethanolamine + Phosphatidate (R02051, EC 3.1.4.4). Catalysed by phospholipase D1/2: ACLA_007360, ACLA_033640, ACLA_075440.
Phosphatidylethanolamine => Ethanolamine phosphate + 1,2-Diacyl-sn-glycerol. Phosphatidylethanolamine + H2O <=> 1,2-Diacyl-sn-glycerol + Ethanolamine phosphate (R02052, EC 3.1.4.3). Catalysed by phospholipase C: ACLA_062870.
Phosphatidylethanolamine => 1-Acyl-sn-glycero-3-phosphoethanolamine. Phosphatidylethanolamine + H2O <=> 1-Acyl-sn-glycero-3-phosphoethanolamine + Fatty acid (R02053, EC 3.1.1.4). Catalysed by TAG lipase / steryl ester hydrolase / phospholipase A2 / LPA acyltransferase: ACLA_047810; cytosolic phospholipase A2: ACLA_070870.
1-Acyl-sn-glycero-3-phosphoethanolamine => sn-Glycero-3-phosphoethanolamine. 1-Acyl-sn-glycero-3-phosphoethanolamine + H2O <=> Fatty acid + sn-Glycero-3-phosphoethanolamine (R03416, EC 3.1.1.5). Catalysed by lysophospholipid hydrolase: ACLA_055880.
sn-Glycero-3-phosphoethanolamine => Ethanolamine + sn-Glycerol 3-phosphate. sn-Glycero-3-phosphoethanolamine + H2O <=> Ethanolamine + sn-Glycerol 3-phosphate (R01470, EC 3.1.4.46). Catalysed by glycerophosphoryl diester phosphodiesterase: ACLA_085490; glycerophosphodiester phosphodiesterase: ACLA_014660.
1-Acyl-sn-glycero-3-phosphoethanolamine => Phosphatidylethanolamine. Phosphatidylethanolamine + CoA <=> 1-Acyl-sn-glycero-3-phosphoethanolamine + Acyl-CoA (R04480, EC 2.3.1.23). Catalysed by lysophospholipid acyltransferase: ACLA_095670.
2-Acyl-sn-glycero-3-phosphoethanolamine => sn-Glycero-3-phosphoethanolamine. 2-Acyl-sn-glycero-3-phosphoethanolamine + H2O <=> Fatty acid + sn-Glycero-3-phosphoethanolamine (R03417, EC 3.1.1.5). Catalysed by lysophospholipid hydrolase: ACLA_055880.
CDP-diacylglycerol => Phosphatidylglycerophosphate. CDP-diacylglycerol + sn-Glycerol 3-phosphate <=> CMP + Phosphatidylglycerophosphate (R01801, EC 2.7.8.5). Catalysed by CDP-diacylglycerol---glycerol-3-phosphate 3-phosphatidyltransferase: ACLA_009860.
Phosphatidylglycerophosphate => Phosphatidylglycerol. Phosphatidylglycerophosphate + H2O <=> Phosphatidylglycerol + Orthophosphate (R02029, EC 3.1.3.27). Catalysed by phosphatidylglycerophosphatase: ACLA_049450.
Phosphatidylglycerol => 1,2-Diacyl-sn-glycerol + 1,2-Diacyl-sn-glycerol. Phosphatidylglycerol + H2O <=> 1,2-Diacyl-sn-glycerol + sn-Glycerol 3-phosphate (R02027, EC 3.1.4.3, 3.1.4.-). Catalysed by phospholipase C: ACLA_062870; phosphatidylglycerol phospholipase C: ACLA_094320.
CDP-diacylglycerol + Phosphatidylglycerol => Cardiolipin. Phosphatidylglycerol + CDP-diacylglycerol <=> Cardiolipin + CMP (R02030, EC 2.7.8.41). Catalysed by cardiolipin synthase (CMP-forming): ACLA_096030.
Cardiolipin => Monolysocardiolipin. Cardiolipin + H2O <=> Monolysocardiolipin + Fatty acid (R09038, EC 3.1.1.-). Catalysed by cardiolipin-specific phospholipase: ACLA_030690.
Monolysocardiolipin => Cardiolipin. Acyl-CoA + Monolysocardiolipin <=> CoA + Cardiolipin (R09037, EC 2.3.1.-). Catalysed by monolysocardiolipin acyltransferase: ACLA_073650.
CDP-diacylglycerol => 1-Phosphatidyl-D-myo-inositol. CDP-diacylglycerol + myo-Inositol <=> CMP + 1-Phosphatidyl-D-myo-inositol (R01802, EC 2.7.8.11). Catalysed by CDP-diacylglycerol--inositol 3-phosphatidyltransferase: ACLA_019580.
1-Acylglycerophosphoinositol => 1-Phosphatidyl-D-myo-inositol. Acyl-CoA + 1-Acylglycerophosphoinositol <=> CoA + 1-Phosphatidyl-D-myo-inositol (R09034, EC 2.3.1.-). Catalysed by lysophospholipid acyltransferase: ACLA_095670.
1-Acyl-sn-glycero-3-phosphoserine => Phosphatidylserine. Acyl-CoA + 1-Acyl-sn-glycero-3-phosphoserine <=> CoA + Phosphatidylserine (R09035, EC 2.3.1.-). Catalysed by lysophospholipid acyltransferase: ACLA_095670.
1-Acyl-sn-glycero-3-phosphoglycerol => Phosphatidylglycerol. Acyl-CoA + 1-Acyl-sn-glycero-3-phosphoglycerol <=> CoA + Phosphatidylglycerol (R09036, EC 2.3.1.-). Catalysed by lysophospholipid acyltransferase: ACLA_095670.

Other genes on the map:
ACLA_042160: lysophospholipase Plb3 [K13333; EC 3.1.1.5]
ACLA_048060: lysophospholipase Plb1 [K13333; EC 3.1.1.5]

Compounds on the reference map, across all species:
Acyl-CoA; L-Serine; Acetaldehyde; sn-Glycerol 3-phosphate; Glycerone phosphate; Choline; Phosphatidylcholine; Ethanolamine; CDP-diacylglycerol; CDP-choline; Phosphatidylglycerol; Ethanolamine phosphate; Phosphatidylethanolamine; Phosphatidate; CDP-glycerol; CDP-ethanolamine; Choline phosphate; sn-Glycerol 1-phosphate; 1,2-Diacyl-sn-glycerol; sn-Glycero-3-phosphocholine; 1-Acyl-sn-glycerol 3-phosphate; 1-Phosphatidyl-D-myo-inositol; N-Methylethanolamine phosphate; sn-Glycero-3-phosphoethanolamine; Phosphatidyl-N-methylethanolamine; Acetylcholine; Phosphatidylserine; Acylglycerone phosphate; 1-Acylglycerophosphoinositol; L-Serine-phosphoethanolamine; Phosphatidylglycerophosphate; 2-Acyl-sn-glycerol 3-phosphate; 1-Acyl-sn-glycero-3-phosphocholine; 2-Acyl-sn-glycero-3-phosphocholine; Phosphatidyl-N-dimethylethanolamine; 1-Acyl-sn-glycero-3-phosphoethanolamine; 3-(O-Geranylgeranyl)-sn-glycerol 1-phosphate; 2,3-Bis-(O-geranylgeranyl)-sn-glycerol 1-phosphate; 2-Acyl-sn-glycero-3-phosphoethanolamine; 2-Acyl-sn-glycero-3-phosphoserine; Aminoacyl-phosphatidylglycerol; Cardiolipin; Triethanolamine; Diethanolamine; Phosphodimethylethanolamine; CDP-2,3-bis-(O-geranylgeranyl)-sn-glycerol; 1-Acyl-sn-glycero-3-phosphoserine; 1-Acyl-sn-glycero-3-phosphoglycerol; Monolysocardiolipin; Diacylglycerylhomoserine; Diacylglyceryl-N,N,N-trimethylhomoserine; 2,3-Bis-(O-geranylgeranyl)-sn-glycero-1-phospho-L-serine; 2,3-Bis-(O-phytanyl)-sn-glycerol 1-phosphate; Heptaprenylglyceryl phosphate; Heptaprenylglycerol; Diacetylheptaprenylglycerol

Modules complete in this genome:
Phosphatidylcholine (PC) biosynthesis, PE => PC (M00091)
Phosphatidylethanolamine (PE) biosynthesis, ethanolamine => PE (M00092)
Phosphatidylethanolamine (PE) biosynthesis, PA => PS => PE (M00093)

Related pathways:
Glycolysis / Gluconeogenesis; Glycine, serine and threonine metabolism; Glycerolipid metabolism; Inositol phosphate metabolism; Glycosylphosphatidylinositol (GPI)-anchor biosynthesis; Ether lipid metabolism; Pyruvate metabolism
